Pathway: Oxidative phosphorylation - Neotabrizicola shimadae
KEGG pathway nsm00190
Organism: Neotabrizicola shimadae (Prokaryotes > Bacteria > Alphaproteobacteria > Neotabrizicola)
The steps and any description are KEGG's general ones. This genome's genes are matched to them by orthology.
Class: Metabolism > Energy metabolism

Reactions:
  Succinate + Quinone => Fumarate + Hydroquinone. Quinone + Succinate <=> Hydroquinone + Fumarate (R02164, EC 1.3.5.1). Catalysed by succinate dehydrogenase flavoprotein subunit: JO391_20000; succinate dehydrogenase iron-sulfur subunit: JO391_20010; succinate dehydrogenase cytochrome b subunit: sdhC (JO391_19990); succinate dehydrogenase membrane anchor subunit: JO391_19995.
  Ubiquinone + NADH + H+ => Ubiquinol + NAD+. Ubiquinone + NADH + H+ + 4 H+ <=> Ubiquinol + NAD+ + 4 H+ (R11945, EC 7.1.1.2). Catalysed by NADH-quinone oxidoreductase subunit A: JO391_05785; NADH-quinone oxidoreductase subunit B: JO391_05790; NADH-quinone oxidoreductase subunit C: JO391_05795; NADH-quinone oxidoreductase subunit D: JO391_05805; NADH-quinone oxidoreductase subunit E: JO391_05815; NADH-quinone oxidoreductase subunit F: nuoF (JO391_05825); NADH-quinone oxidoreductase subunit G: JO391_05850; NADH-quinone oxidoreductase subunit H: nuoH (JO391_05860); NADH-quinone oxidoreductase subunit I: nuoI (JO391_05865); NADH-quinone oxidoreductase subunit J: JO391_05875; NADH-quinone oxidoreductase subunit K: nuoK (JO391_05885); NADH-quinone oxidoreductase subunit L: nuoL (JO391_05890); NADH-quinone oxidoreductase subunit M: JO391_05895; NADH-quinone oxidoreductase subunit N: nuoN (JO391_05900).

Other genes on the map:
  petA (JO391_14285): ubiquinol-cytochrome c reductase iron-sulfur subunit [K00411; EC 7.1.1.8]
  JO391_14290: cytochrome b N-terminal domain-containing protein [K00412]
  JO391_14295: cytochrome c1 [K00413]
  JO391_04535: protoheme IX farnesyltransferase [K02257; EC 2.5.1.141]
  JO391_04550: cytochrome c oxidase subunit 3 [K02276; EC 7.1.1.9]
  ctaD (JO391_11560): cytochrome c oxidase subunit I [K02274; EC 7.1.1.9]
  coxB (JO391_04530): cytochrome c oxidase subunit II [K02275; EC 7.1.1.9]
  JO391_04545: cytochrome c oxidase assembly protein [K02258]
  JO391_16985: COX15/CtaA family protein [K02259; EC 1.17.99.9]
  ccoN (JO391_10155): cytochrome-c oxidase, cbb3-type subunit I [K00404; EC 7.1.1.9]
  ccoO (JO391_10150): cytochrome-c oxidase, cbb3-type subunit II [K00405]
  JO391_10145: cbb3-type cytochrome c oxidase subunit 3 [K00407]
  ccoP (JO391_10140): cytochrome-c oxidase, cbb3-type subunit III [K00406]
  JO391_17865: cytochrome ubiquinol oxidase subunit I [K00425; EC 7.1.1.7]
  JO391_20425: cytochrome ubiquinol oxidase subunit I [K00425; EC 7.1.1.7]
  JO391_05720: cytochrome ubiquinol oxidase subunit I [K00425; EC 7.1.1.7]
  cydB (JO391_17870): cytochrome d ubiquinol oxidase subunit II [K00426; EC 7.1.1.7]
  cydB (JO391_20420): cytochrome d ubiquinol oxidase subunit II [K00426; EC 7.1.1.7]
  JO391_05715: cytochrome d ubiquinol oxidase subunit II [K00426; EC 7.1.1.7]
  cydX (JO391_17875): cytochrome bd-I oxidase subunit CydX [K00424; EC 7.1.1.7]
  JO391_16290: c-type cytochrome [K08738]
  JO391_02625: cytochrome c family protein [K08738]
  JO391_11555: cytochrome C [K08738]
  JO391_12535: F0F1 ATP synthase subunit alpha [K02111; EC 7.1.2.2, 7.2.2.1]
  atpD (JO391_12525): F0F1 ATP synthase subunit beta [K02112; EC 7.1.2.2, 7.2.2.1]
  JO391_12530: F0F1 ATP synthase subunit gamma [K02115]
  JO391_12540: F0F1 ATP synthase subunit delta [K02113]
  JO391_12520: F0F1 ATP synthase subunit epsilon [K02114]
  JO391_08755: F0F1 ATP synthase subunit A [K02108]
  JO391_08740: F0F1 ATP synthase subunit B [K02109]
  JO391_08745: F0F1 ATP synthase subunit B' [K02109]
  JO391_08750: F0F1 ATP synthase subunit C [K02110]
  JO391_01155: manganese-dependent inorganic pyrophosphatase [K15986; EC 3.6.1.1]
  JO391_06365: RNA degradosome polyphosphate kinase [K00937; EC 2.7.4.1]
  ppk2 (JO391_19570): polyphosphate kinase 2 [K22468; EC 2.7.4.34]
  ppk2 (JO391_04860): polyphosphate kinase 2 [K22468; EC 2.7.4.34]
  ppk2 (JO391_07375): polyphosphate kinase 2 [K22468; EC 2.7.4.34]
  ppk2 (JO391_09285): polyphosphate kinase 2 [K22468; EC 2.7.4.34]

Modules complete in this genome:
  Cytochrome c oxidase, cbb3-type (M00156)
  Cytochrome bd ubiquinol oxidase (M00153)
  NADH:quinone oxidoreductase, prokaryotes (M00144)
  Succinate dehydrogenase, prokaryotes (M00149)
  Cytochrome bc1 complex respiratory unit (M00151)
  Cytochrome c oxidase, prokaryotes (M00155)
  F-type ATPase, prokaryotes and chloroplasts (M00157)
